Organism: Acinetobacter courvalinii. Proteins placed by automatic annotation (unreviewed entries).

Member: carnitine monooxygenase (EC 1.14.13.239). Genes: F888_02692 (N9RFE4)
  (R)-carnitine + NADPH + O2 + H(+) = (3R)-3-hydroxy-4-oxobutanoate + trimethylamine + NADP(+) + H2O [RHEA:55368]
  (R)-carnitine + NADH + O2 + H(+) = (3R)-3-hydroxy-4-oxobutanoate + trimethylamine + NAD(+) + H2O [RHEA:55396]
Member: carnitine monooxygenase (EC 1.14.13.239). Genes: F888_02694 (N9RDX1)
  (R)-carnitine + NADH + O2 + H(+) = (3R)-3-hydroxy-4-oxobutanoate + trimethylamine + NAD(+) + H2O [RHEA:55396]
  (R)-carnitine + NADPH + O2 + H(+) = (3R)-3-hydroxy-4-oxobutanoate + trimethylamine + NADP(+) + H2O [RHEA:55368]

Pathway: carnitine metabolism (amine and polyamine metabolism) in Acinetobacter courvalinii.
